Vitamin B6 metabolism - Nostocales cyanobacterium HT-58-2
KEGG pathway ncn00750
Organism: Nostocales cyanobacterium HT-58-2 (Prokaryotes > Bacteria > Cyanobacteriota > unclassified Nostocales)
Genes are placed on KEGG's reference pathway by orthology. The organism may not use every step.
Class: Metabolism > Metabolism of cofactors and vitamins

## Reactions
2-Oxo-3-hydroxy-4-phosphobutanoate <=> O-Phospho-4-hydroxy-L-threonine. O-Phospho-4-hydroxy-L-threonine + 2-Oxoglutarate <=> 2-Oxo-3-hydroxy-4-phosphobutanoate + L-Glutamate (R05085, EC 2.6.1.52). Catalysed by phosphoserine aminotransferase: BZZ01_09085.
3-Amino-2-oxopropyl phosphate => Pyridoxine phosphate. 3-Amino-2-oxopropyl phosphate + 1-Deoxy-D-xylulose 5-phosphate <=> Pyridoxine phosphate + Orthophosphate + 2 H2O (R05838, EC 2.6.99.2). Catalysed by pyridoxine 5-phosphate synthase: BZZ01_17725, BZZ01_23025.
Pyridoxine phosphate => Pyridoxal phosphate. Pyridoxine phosphate + Oxygen <=> Hydrogen peroxide + Pyridoxal phosphate (R00278, EC 1.4.3.5). Catalysed by pyridoxamine 5'-phosphate oxidase: BZZ01_16535, BZZ01_29215, BZZ01_31530.
O-Phospho-4-hydroxy-L-threonine => 4-Hydroxy-L-threonine. O-Phospho-4-hydroxy-L-threonine + H2O <=> 4-Hydroxy-L-threonine + Orthophosphate (R05086, EC 4.2.3.1). Catalysed by threonine synthase: BZZ01_00650, BZZ01_08570.
Pyridoxine <=> Pyridoxal. Pyridoxine + NADP+ <=> Pyridoxal + NADPH + H+ (R01708, EC 1.1.1.65). Catalysed by pyridoxine 4-dehydrogenase: BZZ01_31870.
Pyridoxine <=> Pyridoxal. Pyridoxine + Oxygen <=> Pyridoxal + Hydrogen peroxide (R01711, EC 1.4.3.5). Catalysed by pyridoxamine 5'-phosphate oxidase: BZZ01_16535, BZZ01_29215, BZZ01_31530.
Pyridoxamine phosphate => Pyridoxal phosphate. Pyridoxamine phosphate + H2O + Oxygen <=> Pyridoxal phosphate + Ammonia + Hydrogen peroxide (R00277, EC 1.4.3.5). Catalysed by pyridoxamine 5'-phosphate oxidase: BZZ01_16535, BZZ01_29215, BZZ01_31530.
Pyridoxamine <=> Pyridoxal. Pyridoxamine + H2O + Oxygen <=> Pyridoxal + Ammonia + Hydrogen peroxide (R01710, EC 1.4.3.5). Catalysed by pyridoxamine 5'-phosphate oxidase: BZZ01_16535, BZZ01_29215, BZZ01_31530.
